One subsystem of Gemmobacter-aquarius (paromita98/RECONSTRUCTION-OF-GENOME-SCALE-METABOLIC-MODEL), a genome-scale metabolic model of Paragemmobacter aquarius: 21 reactions and 3 genes.

1. pyruvate:thiamin diphosphate acetaldehydetransferase (decarboxylating), EC 2.2.1.6, 4.1.3.18
   H+ + Pyruvate + TPP -> CO2 + 2-Hydroxyethyl-ThPP  (cytosol)
   Genes: NZ_CP028918_1_1939877_1941601

2. rxn00544, EC 4.1.1.1
   TPP + Acetaldehyde <-> 2-Hydroxyethyl-ThPP  (cytosol)

3. pyruvate carboxy-lyase (acetaldehyde-forming), EC 4.1.1.1
   H+ + Pyruvate -> CO2 + Acetaldehyde  (cytosol)

4. Ethanol:NAD+ oxidoreductase, EC 1.1.1.1
   NAD + Ethanol <-> H+ + NADH + Acetaldehyde  (cytosol)

5. Glycerol:NAD+ oxidoreductase, EC 1.1.1.21, 1.1.1.139
   NAD + Glycerol <-> H+ + NADH + D-Glyceraldehyde  (cytosol)
   Genes: NZ_CP028918_1_2975306_2974503

6. Retinol:NAD+ oxidoreductase, EC 1.1.1.105
   NAD + Retinol <-> H+ + NADH + Retinal  (cytosol)
   Genes: NZ_CP028918_1_379807_379010

7. Propane-1,3-diol:NAD+ 1-oxidoreductase, EC 1.1.1.1
   H+ + NADH + Propanal <-> NAD + Optal  (cytosol)

8. Phenylethylalcohol:NAD+ oxidoreductase, EC 1.1.1.1
   NAD + 2-phenylethanol <-> H+ + NADH + alpha-Tolualdehyde  (cytosol)

9. 4-Hydroxyphenylethanol:NAD+ oxidoreductase, EC 1.1.1.1
   NAD + Tyrosol <-> H+ + NADH + 4-Hydroxyphenylacetaldehyde  (cytosol)

10. rxn03282, EC 1.1.1.1
   NAD + 5beta-Cholestane-3alpha,7alpha,26-triol <-> H+ + NADH + 3alpha,7alpha-Dihydroxy-5beta-cholestan-26-al  (cytosol)

11. 3,4-Dihydroxyphenylethyleneglycol:NAD+ oxidoreductase, EC 1.1.1.1
   NAD + 3,4-Dihydroxyphenylethyleneglycol <-> H+ + NADH + 3,4-Dihydroxymandelaldehyde  (cytosol)

12. 3-Methylbutanol:NAD(P) oxidoreductase, EC 1.1.1.1
   NAD + Isoamyl alcohol <-> H+ + NADH + 3-Methylbutanal  (cytosol)

13. 1-hydroxymethylnaphthalene:NAD+ oxidoreductase, EC 1.1.1.1
   NAD + 1-Naphthalenemethanol <-> H+ + NADH + 1-Naphthaldehyde  (cytosol)

14. (2-naphthyl)methanol:NAD+ oxidoreductase, EC 1.1.1.1
   NAD + (2-Naphthyl)methanol <-> H+ + NADH + 2-Naphthaldehyde  (cytosol)

15. Trichloroethanol:NAD+ oxidoreductase, EC 1.1.1.1
   H+ + NADH + Chloral hydrate -> H2O + NAD + Trichloroethanol  (cytosol)

16. alcophosphamide:NAD+ oxidoreductase, EC 1.1.1.1
   H+ + NADH + Aldophosphamide <-> NAD + Alcophosphamide  (cytosol)

17. 2-phenyl-1,3-propanediol monocarbamate:NAD+ oxidoreductase, EC 1.1.1.1
   NAD + 2-Phenyl-1,3-propanediol monocarbamate <-> H+ + NADH + 3-Carbamoyl-2-phenylpropionaldehyde  (cytosol)

18. 4-hydroxy-5-phenyltetrahydro-1,3-oxazin-2-one:NAD+ oxidoreductase, EC 1.1.1.1
   NAD + 4-Hydroxy-5-phenyltetrahydro-1,3-oxazin-2-one <-> H+ + NADH + 5-Phenyl-1,3-oxazinane-2,4-dione  (cytosol)

19. 4-Methyl-2-oxopentanoate decarboxylase, EC 4.1.1.1
   H+ + 4MOP -> CO2 + 3-Methylbutanal  (cytosol)

20. trans-3-Chloro-2-propene-1-ol:NAD+ oxidoreductase, EC 1.1.1.1
   NAD + trans-3-Chloro-2-propene-1-ol <-> H+ + NADH + 3-Chloroallyl aldehyde  (cytosol)

21. cis-3-Chloro-2-propene-1-ol:NAD+ oxidoreductase, EC 1.1.1.1
   NAD + cis-3-Chloro-2-propene-1-ol <-> H+ + NADH + cis-3-Chloroallyl aldehyde  (cytosol)

Subsystem: L-methionine degradation III